Pathway: Quorum sensing - Brucella suis 1330
KEGG pathway bms02024
Organism: Brucella suis 1330 (Prokaryotes > Bacteria > Alphaproteobacteria > Brucella)
Derived from the reference map by orthology, which does not show that the pathway is active here.
Class: Cellular Processes > Cellular community - prokaryotes

Interactions and regulation (reference wiring, genes placed by orthology):
* Succinate semialdehyde inhibits BR1639 [blcR].

Genes:
* hfq (BR1111): host factor-I protein [K03666]
* dhs (BR1013): phospho-2-dehydro-3-deoxyheptonate aldolase, class II [K01626; EC 2.5.1.54]
* BR1374: phenazine biosynthesis protein, PhzF family [K06998; EC 5.3.3.17]
* BRA0368: trbJ protein [K20266]
* BRA0366: trbL protein [K07344]
* BRA0115: ABC transporter, periplasmic substrate-binding protein [K02055]
* BRA0326: spermidine/putrescine ABC transporter, periplasmic spermidine/putrescine-binding protein, putative [K02055]
* BRA0810: ABC transporter, periplasmic substrate-binding protein [K02055]
* BRA0113: spermidine/putrescine ABC transporter, permease protein, putative [K02053]
* BRA0329: spermidine/putrescine ABC transporter, permease protein [K02053]
* BRA0807: ABC transporter, permease protein [K02053]
* BRA0114: spermidine/putrescine ABC transporter, permease protein, putative [K02054]
* BRA0328: spermidine/putrescine ABC transporter, permease protein, putative [K02054]
* BRA0112: spermidine/putrescine ABC transporter, ATP-binding protein [K02052]
* BRA0327: spermidine/putrescine ABC transporter, ATP-binding protein, putative [K02052]
* BRA0809: ABC transporter, ATP-binding protein [K02052]
* BR0014: branched-chain amino acid ABC transporter, perisplasmic amino acid-binding protein, putative [K01999]
* BR1293: branched-chain amino acid ABC transporter, periplasmic amino acid-binding protein, putative [K01999]
* BR1782: branched-chain amino acid ABC transporter, periplasmic amino acid-binding protein, putative [K01999]
* BR1785: branched-chain amino acid ABC transporter, periplasmic amino acid-binding protein, putative [K01999]
* BRA0024: branched chain amino acid ABC transporter, periplasmic amino acid-binding protein, putative [K01999]
* BRA0392: branched-chain amino acid ABC transporter, periplasmic amino acid-binding protein, putative [K01999]
* BRA0400: branched-chain amino acid ABC transporter, periplasmic amino acid-binding protein, putative [K01999]
* BRA0648: amino acid ABC transporter, periplasmic amino-acid binding protein [K01999]
* BRA0953: branched-chain amino acid ABC transporter, periplasmic amino acid-binding protein, putative [K01999]
* BRA1173: branched-chain amino acid ABC transporter, periplasmic amino acid-binding protein, putative [K01999]
* BRA1193: branched-chain amino acid ABC transporter, periplasmic amino acid-binding protein, putative [K01999]
* BR1791: branched-chain amino acid ABC transporter, permease protein [K01997]
* BRA0025: branched-chain amino acid ABC transporter, permease protein [K01997]
* BRA0393: branched-chain amino acid ABC transporter, permease protein [K01997]
* BRA0649: branched-chain amino acid ABC transporter, permease protein [K01997]
* BRA0956: branched-chain amino acid ABC transporter, permease protein [K01997]
* BRA1174: branched-chain amino acid ABC transporter, permease protein [K01997]
* BRA1194: branched-chain amino acid ABC transporter, permease protein [K01997]
* BR1790: branched-chain amino acid ABC transporter, permease protein [K01998]
* BRA0026: branched-chain amino acid ABC transporter, permease protein [K01998]
* BRA0650: branched-chain amino acid ABC transporter, permease protein [K01998]
* BRA0957: branched-chain amino acid ABC transporter, permease protein [K01998]
* BRA1175: branched chain amino acid ABC transporter, ATP-binding/permease protein [K01995, K01998]
* BR1789: branched-chain amino acid ABC transporter, ATP-binding protein [K01995]
* BRA0027: branched-chain amino acid ABC transporter, ATP-binding protein [K01995]
* BRA0651: branched-chain amino acid ABC transporter, ATP-binding protein [K01995]
* BRA0954: branched-chain amino acid ABC transporter, ATP-binding protein [K01995]
* BRA1196: branched-chain amino acid ABC transporter, ATP-binding protein [K01995]
* BRA0028: branched-chain amino acid ABC transporter, ATP-binding protein [K01996]
* BRA0395: branched-chain amino acid ABC transporter, ATP-binding protein [K01996]
* BRA0652: branched-chain amino acid ABC transporter, ATP-binding protein [K01996]
* BRA0955: branched-chain amino acid ABC transporter, ATP-binding protein LivF, putative [K01996]
* BRA1176: branched-chain amino acid ABC transporter, ATP-binding protein [K01996]
* BRA1197: branched-chain amino acid ABC transporter, ATP-binding protein [K01996]
* BR1639: transcriptional regulator, IclR family [K20539]
* fadD (BR0289): long-chain-fatty-acid--CoA ligase [K01897; EC 6.2.1.3]
* BRA1125: transcriptional regulator, Fur family [K09823]
* ribD (BR0767): riboflavin biosynthesis protein RibD [K11752; EC 3.5.4.26, 1.1.1.193]
* BRA0537: oligopeptide ABC transporter, periplasmic oligopeptide-binding protein [K15580]
* BRA0538: oligopeptide ABC transporter, periplasmic oligopeptide-binding protein [K15580]
* BRA0536: oligopeptide ABC transporter, permease protein [K15581]
* BRA0535: oligopeptide ABC transporter, permease protein [K15582]
* BRA0534: ABC transporter, ATP-binding protein [K10823, K15583]
* BRA0409: peptide ABC transporter, periplasmic peptide-binding protein [K02035]
* BRA0576: peptide ABC transporter, periplasmic peptide-binding protein [K02035]
* BRA0786: peptide ABC transporter, periplasmic peptide-binding protein, putative [K02035]
* BRA1012: ABC transporter, periplasmic substrate-binding protein [K02035]
* BRA1084: ABC transporter, periplasmic substrate-binding protein, putative [K02035]
* BRA1090: peptide ABC transporter, periplasmic peptide-binding protein [K02035]
* BRA1097: oligopeptide ABC transporter, periplasmic oligopeptide-binding protein, putative [K02035]
* BRA0408: peptide ABC transporter, permease protein [K02033]
* BRA0785: peptide ABC transporter, permease protein [K02033]
* BRA1011: peptide ABC transporter, permease protein [K02033]
* BRA1081: peptide ABC transporter, permease protein [K02033]
* BRA1092: peptide ABC transporter, permease protein, putative [K02033]
* BRA1098: peptide ABC transporter, permease protein [K02033]
* BRA0407: peptide ABC transporter, permease protein [K02034]
* BRA0784: peptide ABC transporter, permease protein [K02034]
* BRA1010: peptide ABC transporter, permease protein [K02034]
* BRA1080: peptide ABC transporter, permease protein [K02034]
* BRA1093: peptide ABC transporter, permease protein, putative [K02034]
* BRA1099: peptide ABC transporter, permease protein, putative [K02034]
* BRA0405: peptide ABC transporter, ATP-binding protein [K02031]
* BRA1009: peptide ABC transporter, ATP-binding protein [K02031]
* BRA1079: peptide ABC transporter, ATP-binding protein [K02031]
* BRA1094: peptide ABC transporter, ATP-binding protein, putative [K02031]
* BRA0404: peptide ABC transporter, ATP-binding protein [K02032]
* BRA1008: peptide ABC transporter, ATP-binding protein [K02032]
* BRA1078: peptide ABC transporter, ATP-binding protein [K02032]
* BRA1101: oligopeptide ABC transporter, ATP-binding protein, putative [K02032]
* BRA1023: inner-membrane protein, 60 kDa [K03217]
* BR0891: protein-export membrane protein, SecD/SecF family [K12257]
* BR1324: protein-export membrane protein, SecD/SecF family [K12257]
* secE (BR1250): preprotein translocase, SecE subunit [K03073]
* BR1137: preprotein translocase, SecG subunit, putative [K03075]
* secY (BR1213): preprotein translocase, SecY subunit [K03076]
* BR0890: preprotein translocase, YajC subunit [K03210]
* secA (BR1945): preprotein translocase, SecA subunit [K03070; EC 7.4.2.8]
* ftsY (BR1934): signal recognition particle-docking protein FtsY [K03110]
* secB (BR2072): protein-export protein SecB [K03071]
* ffh (BR1826): signal recognition particle protein [K03106; EC 3.6.5.4]
